(R)-pantothenate biosynthesis in Donghicola tyrosinivorans

Class: Cofactor biosynthesis. Proteins placed by automatic annotation (unreviewed entries).

Sub-pathway: (R)-pantoate from 3-methyl-2-oxobutanoate
Step 1 of 2: 3-methyl-2-oxobutanoate hydroxymethyltransferase (EC 2.1.2.11). Genes: panB (CLV74_12623, A0A2T0WC66)
  (6R)-5,10-methylene-5,6,7,8-tetrahydrofolate + 3-methyl-2-oxobutanoate + H2O = 2-dehydropantoate + (6S)-5,6,7,8-tetrahydrofolate [RHEA:11824]

Sub-pathway: (R)-pantothenate from (R)-pantoate and beta-alanine
Step 1 of 1: pantoate--beta-alanine ligase (AMP-forming) (EC 6.3.2.1). Genes: panC (CLV74_12622, A0A2T0WC69)
  (R)-pantoate + beta-alanine + ATP = (R)-pantothenate + AMP + diphosphate + H(+) [RHEA:10912]
